# Protein translocation > chloroplast > thylakoid membrane SRP insertion system > SRP43-SRP54 transit complex > component cpSRP54

Organism: Phyllostachys edulis
Source: MapMan bin assignment (PLAZA 5.0)

Genes assigned to this bin (3):
- PH02Gene26007
- PH02Gene37782
- PH02Gene26008

Identifier: 23.1.7.3.2
Parent bin: Protein translocation > chloroplast > thylakoid membrane SRP insertion system > SRP43-SRP54 transit complex
